Organism: Comamonas thiooxydans. Proteins placed by automatic annotation (unreviewed entries).

Sub-pathway: sn-glycerol 3-phosphate from glycerol
Step 1 of 1: glycerol kinase (EC 2.7.1.30). Genes: glpK (P608_01890, A0A096E6D3)
  glycerol + ATP = sn-glycerol 3-phosphate + ADP + H(+) [RHEA:21644]

Pathway: glycerol degradation via glycerol kinase pathway (polyol metabolism) in Comamonas thiooxydans.
